Organism: Solilutibacter oculi. Proteins placed by automatic annotation (unreviewed entries).

Sub-pathway: malonyl-CoA from acetyl-CoA
Step 1 of 1: biotin carboxylase (EC 6.3.4.14). Genes: accC (DCD74_12185, A0A344J9D9)
  N(6)-biotinyl-L-lysyl-[protein] + hydrogencarbonate + ATP = N(6)-carboxybiotinyl-L-lysyl-[protein] + ADP + phosphate + H(+) [RHEA:13501]
Step 1 of 1: acetyl-CoA carboxytransferase (EC 2.1.3.15). Genes: accD (DCD74_03345, A0A344J491), accA (DCD74_06410, A0A344J5R2)
  N(6)-carboxybiotinyl-L-lysyl-[protein] + acetyl-CoA = N(6)-biotinyl-L-lysyl-[protein] + malonyl-CoA [RHEA:54728]

Pathway: malonyl-CoA biosynthesis (lipid metabolism) in Solilutibacter oculi.
